Organism: Limnobaculum parvum HYN0051, genome GCF_003096015.2 (Gammaproteobacteria); 11 of 11 orthologous groups of one pathway present.

- PrsA, Phosphoribosylpyrophosphate synthetase (COG0462; EC 2.7.6.1): HYN51_RS08380 (WP_108899616.1, 315 aa)
- HisG, ATP phosphoribosyltransferase (COG0040; EC 2.4.2.17): HYN51_RS08595 (WP_108899656.1, 299 aa)
- HisI2, Phosphoribosyl-ATP pyrophosphohydrolase (COG0140; EC 3.6.1.31): HYN51_RS08630 (WP_108899663.1, 203 aa)
- HisI1, Phosphoribosyl-AMP cyclohydrolase (COG0139; EC 3.5.4.19): HYN51_RS08630 (WP_108899663.1, 203 aa)
- HisA, Phosphoribosylformimino-5-aminoimidazole carboxamide ribonucleotide (ProFAR) isomerase (COG0106; EC 5.3.1.16): HYN51_RS08620 (WP_108899661.1, 245 aa)
- HisF, Imidazole glycerol-phosphate, synthase subunit (COG0107; EC 4.3.2.10): HYN51_RS08625 (WP_108899662.1, 258 aa)
- HisH, Imidazole glycerol-phosphate synthase, glutamine amidotransferase subunit (COG0118; EC 4.3.2.10): HYN51_RS08615 (WP_108899660.1, 195 aa)
- HisB2, Imidazole glycerol-phosphate dehydratase (COG0131; EC 4.2.1.19): HYN51_RS08610 (WP_108899659.1, 355 aa)
- HisB1/GmhB, Histidinol phosphatase, HAD superfamily (COG0241; EC 3.1.3.15): HYN51_RS03455 (WP_108901566.1, 190 aa), HYN51_RS08610 (WP_108899659.1, 355 aa)
- HIS2, Histidinol phosphatase, PHP family (COG1387; EC 3.1.3.15): HYN51_RS08455 (WP_108899630.1, 245 aa)
- HisD, Histidinol dehydrogenase (COG0141; EC 1.1.1.23): HYN51_RS08600 (WP_108899657.1, 434 aa)

Pathway or system: Histidine biosynthesis.
